Organism: Anhinga anhinga. Proteins placed by automatic annotation (unreviewed entries).

Other members. Genes: Cyp17a1 (ANHANH_R05565, A0A851Q1S7)

Pathway: steroid biosynthesis (lipid metabolism) in Anhinga anhinga.
